Organism: Acer truncatum
Source: MapMan bin assignment (PLAZA 5.0)

Genes assigned to this bin (1):
- Atru.chr1.1378

MapMan bin: Carbohydrate metabolism > starch metabolism > degradation > maltose metabolism > cytosolic glucanotransferase (DPE2)
Identifier: 3.2.3.5.1
Parent bin: Carbohydrate metabolism > starch metabolism > degradation > maltose metabolism
